Protein biosynthesis > organelle machinery > plastidial ribosome biogenesis > large ribosomal subunit proteome > component uL5c
Glycine max, MapMan bin assignment (MapMan store resource 533)

Identifier: 17.6.2.2.5
Parent bin: Protein biosynthesis > organelle machinery > plastidial ribosome biogenesis > large ribosomal subunit proteome

Genes assigned to this bin (2):
- LOC100800193 (50S ribosomal protein L5, chloroplastic)
- LOC100818896 (50S ribosomal protein L5, chloroplastic-like)
